Glycosphingolipid biosynthesis - ganglio series - Cynoglossus semilaevis (tongue sole)
KEGG pathway csem00604
Organism: Cynoglossus semilaevis (tongue sole) (Eukaryotes > Animals > Fishes > other Teleostei)
Genes are placed on KEGG's reference pathway by orthology. The organism may not use every step.
Class: Metabolism > Glycan biosynthesis and metabolism

## Glycosphingolipid biosynthesis, ganglio series, LacCer => GT3 (module M00069, complete in this genome)
(1) Lactosylceramide => GM3. CMP-N-acetylneuraminate + Lactosylceramide <=> CMP + GM3 (R05937, EC 2.4.3.9). Catalysed by lactosylceramide alpha-2,3-sialyltransferase (sialyltransferase 9): st3gal5 (103391463).
(2) GM3 => GD3. CMP-N-acetylneuraminate + GM3 <=> CMP + GD3 (R05940, EC 2.4.3.8). Catalysed by alpha-N-acetylneuraminate alpha-2,8-sialyltransferase (sialyltransferase 8A): st8sia1 (103382754).
(3) GD3 => GT3. CMP-N-acetylneuraminate + GD3 <=> CMP + GT3 (R05947, EC 2.4.3.8). Catalysed by alpha-N-acetyl-neuraminate alpha-2,8-sialyltransferase (sialyltransferase 8E): st8sia5 (103390434); alpha-N-acetylneuraminate alpha-2,8-sialyltransferase (sialyltransferase 8A): st8sia1.

## Further reactions
  Lactosylceramide => GA2. UDP-N-acetyl-D-galactosamine + Lactosylceramide <=> UDP + GA2 (R05938, EC 2.4.1.92). Catalysed by (N-Acetylneuraminyl)-galactosylglucosylceramide N-acetylgalactosaminyltransferase: b4galnt1a (103385079), b4galnt1b (103385954).
  GA2 => Asialo-GM1. UDP-D-galactose + GA2 <=> UDP + Asialo-GM1 (R05956, EC 2.4.1.62). Catalysed by ganglioside galactosyltransferase: b3galt4 (103385519).
  Asialo-GM1 => GM1b. CMP-N-acetylneuraminate + Asialo-GM1 <=> CMP + GM1b (R05957, EC 2.4.3.2). Catalysed by beta-galactoside alpha-2,3-sialyltransferase (sialyltransferase 4A): st3gal1 (103394178); beta-galactoside alpha-2,3-sialyltransferase (sialyltransferase 4B): st3gal2 (103379513).
  GM1b => GD1c. CMP-N-acetylneuraminate + GM1b <=> CMP + GD1c (R05958). Catalysed by alpha-N-acetyl-neuraminate alpha-2,8-sialyltransferase (sialyltransferase 8E): st8sia5.
  GM1b => GD1a. CMP-N-acetylneuraminate + GM1b <=> CMP + GD1a (R05959, EC 2.4.3.7). Catalysed by N-acetylgalactosaminide alpha-2,6-sialyltransferase (sialyltransferase 7C): st6galnac3 (103396703); N-acetylgalactosaminide alpha-2,6-sialyltransferase (sialyltransferase 7D): st6galnac4 (103390091); N-acetylgalactosaminide alpha-2,6-sialyltransferase (sialyltransferase 7E): st6galnac5a (103396700), 103397281; N-acetylgalactosaminide alpha-2,6-sialyltransferase (sialyltransferase 7F): st6galnac6 (103390090).
  GM3 => GM2. UDP-N-acetyl-D-galactosamine + GM3 <=> UDP + GM2 (R05939, EC 2.4.1.92). Catalysed by (N-Acetylneuraminyl)-galactosylglucosylceramide N-acetylgalactosaminyltransferase: b4galnt1a, b4galnt1b.
  GM2 => GM1. UDP-D-galactose + GM2 <=> UDP + GM1 (R05941, EC 2.4.1.62). Catalysed by ganglioside galactosyltransferase: b3galt4.
  GM1 => GD1a. CMP-N-acetylneuraminate + GM1 <=> CMP + GD1a (R05942, EC 2.4.3.2). Catalysed by beta-galactoside alpha-2,3-sialyltransferase (sialyltransferase 4A): st3gal1; beta-galactoside alpha-2,3-sialyltransferase (sialyltransferase 4B): st3gal2.
  GD1a => GT1a. CMP-N-acetylneuraminate + GD1a <=> CMP + GT1a (R05943, EC 2.4.3.-). Catalysed by alpha-N-acetyl-neuraminate alpha-2,8-sialyltransferase (sialyltransferase 8E): st8sia5.
  GD1a => GT1aalpha. CMP-N-acetylneuraminate + GD1a <=> CMP + GT1aalpha (R05945). Catalysed by N-acetylgalactosaminide alpha-2,6-sialyltransferase (sialyltransferase 7F): st6galnac6.
  GM1 => GM2. GM1 + H2O <=> GM2 + D-Galactose (R06010, EC 3.2.1.23). Catalysed by beta-galactosidase: glb1 (103383516).
  GM2 => GM3. GM2 + H2O <=> GM3 + N-Acetyl-D-galactosamine (R06004, EC 3.2.1.52). Catalysed by hexosaminidase: hexb (103390001).
  GD3 => GD2. UDP-N-acetyl-D-galactosamine + GD3 <=> UDP + GD2 (R05946, EC 2.4.1.92). Catalysed by (N-Acetylneuraminyl)-galactosylglucosylceramide N-acetylgalactosaminyltransferase: b4galnt1a, b4galnt1b.
  GD2 => GD1b. UDP-D-galactose + GD2 <=> UDP + GD1b (R05948, EC 2.4.1.62). Catalysed by ganglioside galactosyltransferase: b3galt4.
  GD1b => GT1b. CMP-N-acetylneuraminate + GD1b <=> CMP + GT1b (R05949, EC 2.4.3.2). Catalysed by beta-galactoside alpha-2,3-sialyltransferase (sialyltransferase 4A): st3gal1; beta-galactoside alpha-2,3-sialyltransferase (sialyltransferase 4B): st3gal2.
  GT1b => GQ1b. CMP-N-acetylneuraminate + GT1b <=> CMP + GQ1b (R05950, EC 2.4.99.-). Catalysed by alpha-N-acetyl-neuraminate alpha-2,8-sialyltransferase (sialyltransferase 8E): st8sia5.
  GT1b => GQ1balpha. CMP-N-acetylneuraminate + GT1b <=> CMP + GQ1balpha (R05951). Catalysed by N-acetylgalactosaminide alpha-2,6-sialyltransferase (sialyltransferase 7F): st6galnac6.
  GT3 => GT2. UDP-N-acetyl-D-galactosamine + GT3 <=> UDP + GT2 (R05952, EC 2.4.1.92). Catalysed by (N-Acetylneuraminyl)-galactosylglucosylceramide N-acetylgalactosaminyltransferase: b4galnt1a, b4galnt1b.
  GT2 => GT1c. UDP-D-galactose + GT2 <=> UDP + GT1c (R05953, EC 2.4.1.62). Catalysed by ganglioside galactosyltransferase: b3galt4.

## Other genes on the map
  slc33a1 (103377609): MFS transporter, PAT family, solute carrier family 33 (acetyl-CoA transportor), member 1 [K03372; EC 2.3.1.-]

## Modules complete in this genome
  Glycosphingolipid biosynthesis, ganglio series, LacCer => GT3 (M00069)
